# DNA damage response > DNA damage sensing and signalling > DNA damage checkpoint activation > 9-1-1 DNA damage sensor complex > component RAD9

Organism: Aegilops tauschii
Source: MapMan bin assignment (PLAZA 5.0)

Genes assigned to this bin (1):
- AET4Gv20439700

Identifier: 14.1.3.2.1
Parent bin: DNA damage response > DNA damage sensing and signalling > DNA damage checkpoint activation > 9-1-1 DNA damage sensor complex
